Organism: Bradyrhizobium commune. Proteins placed by automatic annotation (unreviewed entries).

Sub-pathway: phenylpyruvate from prephenate
Step 1 of 1: prephenate dehydratase (EC 4.2.1.51); chorismate mutase (EC 5.4.99.5). Genes: IC761_05095 (A0A7S9H1D3)
  prephenate + H(+) = 3-phenylpyruvate + CO2 + H2O [RHEA:21648]
  chorismate = prephenate [RHEA:13897]

Pathway: L-phenylalanine biosynthesis (amino-acid biosynthesis) in Bradyrhizobium commune.
